# Protein modification > acetylation > NatB N-terminal acetylase complex > catalytic component NAA20

Organism: Oryza sativa ssp. japonica
Source: MapMan bin assignment (PLAZA 5.0)

Genes assigned to this bin (1):
- LOC4333816 (N-terminal acetyltransferase B complex catalytic subunit NAA20)

Identifier: 18.2.2.1
Parent bin: Protein modification > acetylation > NatB N-terminal acetylase complex
